# Protein homeostasis > ubiquitin-proteasome system > ubiquitin-fold protein conjugation > Cullin-based ubiquitylation complexes > SKP1-CUL1-FBX (SCF) E3 ubiquitin ligase complexes > F-BOX substrate adaptor activities > substrate adaptor (UFO)

Organism: Punica granatum
Source: MapMan bin assignment (PLAZA 5.0)

Genes assigned to this bin (1):
- PGR042G0935

Identifier: 19.2.2.8.1.4.1
Parent bin: Protein homeostasis > ubiquitin-proteasome system > ubiquitin-fold protein conjugation > Cullin-based ubiquitylation complexes > SKP1-CUL1-FBX (SCF) E3 ubiquitin ligase complexes > F-BOX substrate adaptor activities
